Adenosylcobalamin biosynthesis in Candidatus Nitrospira nitrificans

Class: Cofactor biosynthesis. Proteins placed by automatic annotation (unreviewed entries).

Sub-pathway: cob(II)yrinate a,c-diamide from sirohydrochlorin (anaerobic route)
Step 10 of 10: cobyrinate a,c-diamide synthase (glutamine-hydrolyzing) (EC 6.3.5.11). Genes: cobB (COMA2_60119, A0A0S4LP60)
  cob(II)yrinate + 2 L-glutamine + 2 ATP + 2 H2O = cob(II)yrinate a,c diamide + 2 L-glutamate + 2 ADP + 2 phosphate + 2 H(+) [RHEA:26289]

Sub-pathway: adenosylcobalamin from cob(II)yrinate a,c-diamide
Step 2 of 7: corrinoid adenosyltransferase (EC 2.5.1.17). Genes: yvqK (COMA2_60114, A0A0S4LQT1)
  2 cob(II)alamin + reduced [electron-transfer flavoprotein] + 2 ATP = 2 adenosylcob(III)alamin + 2 triphosphate + oxidized [electron-transfer flavoprotein] + 3 H(+) [RHEA:28671]
  2 cob(II)yrinate a,c diamide + reduced [electron-transfer flavoprotein] + 2 ATP = 2 adenosylcob(III)yrinate a,c-diamide + 2 triphosphate + oxidized [electron-transfer flavoprotein] + 3 H(+) [RHEA:11528]
Step 5 of 7: adenosylcobinamide-phosphate guanylyltransferase (EC 2.7.7.62); adenosylcobinamide kinase (EC 2.7.1.156). Genes: cobU (COMA2_60113, A0A0S4LQ01)
  adenosylcob(III)inamide phosphate + GTP + H(+) = adenosylcob(III)inamide-GDP + diphosphate [RHEA:22712]
  adenosylcob(III)inamide + GTP = adenosylcob(III)inamide phosphate + GDP + H(+) [RHEA:15765]
  adenosylcob(III)inamide + ATP = adenosylcob(III)inamide phosphate + ADP + H(+) [RHEA:15769]
Step 7 of 7: adenosylcobinamide-GDP ribazoletransferase (EC 2.7.8.26). Genes: cobS (COMA2_60111, A0A0S4LN68)
  alpha-ribazole 5'-phosphate + adenosylcob(III)inamide-GDP = adenosylcob(III)alamin 5'-phosphate + GMP + H(+) [RHEA:23560]
  alpha-ribazole + adenosylcob(III)inamide-GDP = adenosylcob(III)alamin + GMP + H(+) [RHEA:16049]

Not placed at a step:
Member: threonine-phosphate decarboxylase (EC 4.1.1.81). Genes: cobD (COMA2_60109, A0A0S4LNE2)
  O-phospho-L-threonine + H(+) = (R)-1-aminopropan-2-yl phosphate + CO2 [RHEA:11492]
Other members. Genes: cobQ (COMA2_60107, A0A0S4LN81), cobD (COMA2_60110, A0A0S4LSZ6)
